Organism: Fusarium circinatum. Proteins placed by automatic annotation (unreviewed entries).

Other members. Genes: FCIRC_10472 (A0A8H5T4M6), FCIRC_6969 (A0A8H5TQT1), FCIRC_6757 (A0A8H5TSB0), FCIRC_3045 (A0A8H5UDI4), FCIRC_4984 (A0A8H5X6B9)

Pathway: L-arabinan degradation (glycan metabolism) in Fusarium circinatum.
